S-adenosyl-L-methionine biosynthesis in Aurantiacibacter arachoides

Class: Amino-acid biosynthesis. Proteins placed by automatic annotation (unreviewed entries).

Sub-pathway: S-adenosyl-L-methionine from L-methionine
Step 1 of 1: methionine adenosyltransferase (EC 2.5.1.6). Genes: metK (GRI62_12805, A0A845A6C6)
  L-methionine + ATP + H2O = S-adenosyl-L-methionine + phosphate + diphosphate [RHEA:21080]
